L-lysine degradation via saccharopine pathway in Paenibacillus nanensis

Class: Amino-acid degradation. Proteins placed by automatic annotation (unreviewed entries).

Sub-pathway: glutaryl-CoA from L-lysine
Step 6 of 6: dihydrolipoyllysine-residue succinyltransferase (EC 2.3.1.61). Genes: D3P08_11845 (A0A3A1UZ35)
  N(6)-[(R)-dihydrolipoyl]-L-lysyl-[protein] + succinyl-CoA = N(6)-[(R)-S(8)-succinyldihydrolipoyl]-L-lysyl-[protein] + CoA [RHEA:15213]
